Organism: Utricularia gibba
Source: MapMan bin assignment (PLAZA 5.0)

Polypeptide (10):
unitig_21.g20193, unitig_21.g20807, unitig_22.g6795, unitig_52.g17598, unitig_578.g16652, unitig_744.g24221, unitig_744.g24551, unitig_749.g14149, unitig_8.g3382, unitig_85.g27193

MapMan bin: Phytohormone action > signalling peptides > CRP (cysteine-rich-peptide) category > GASA/GAST-peptide activity
Identifier: 11.10.2.1
Parent bin: Phytohormone action > signalling peptides > CRP (cysteine-rich-peptide) category
Child terms with annotated genes: Phytohormone action > signalling peptides > CRP (cysteine-rich-peptide) category > GASA/GAST-peptide activity > GASA-precursor polypeptide (10)
